Organism: Thermococcus indicus. Proteins placed by automatic annotation (unreviewed entries).

Sub-pathway: D-fructose 6-phosphate from D-ribulose 5-phosphate and formaldehyde
Step 1 of 2: 3-hexulose-6-phosphate synthase (EC 4.1.2.43). Genes: hxlA (FH039_04545, A0A4Y5SKT3)
  D-ribulose 5-phosphate + formaldehyde = D-arabino-hex-3-ulose 6-phosphate [RHEA:25201]

Pathway: formaldehyde assimilation via RuMP pathway (one-carbon metabolism) in Thermococcus indicus.
